Arginine and proline metabolism in Streptococcus vulneris
Subsystem of 2853160.3 (emmamglass/ProbioticsAndWomensHealth), a genome-scale metabolic model of Streptococcus vulneris. It holds 17 reactions and 18 genes.
The model file names no subsystems; reactions are grouped by the subsystem or pathway that their identifiers have in BiGG, VMH, KEGG or MetaCyc, so a group may be only a fragment of its pathway.
Identifiers like sgw:D7D53_04265 are KEGG genes, often of other species, which seem to stand in for this genome's matching genes.

1. carboxyspermidine carboxy-lyase (spermidine-forming) (rxn15949_c), EC 4.1.1.-, 4.1.1.96
   (2S)-2-amino-5-[(3-aminopropyl)amino]pentanoate + H+ -> Spermidine + CO2  (cytosol)
   Genes: sgw:D7D53_04265

2. carboxynorspermidine carboxy-lyase (norspermidine-forming) (rxn15950_c), EC 4.1.1.-, 4.1.1.96
   (2S)-2-amino-4-[(3-aminopropyl)amino]butanoate + H+ -> Bis(3-aminopropyl)amine + CO2  (cytosol)
   Genes: sgw:D7D53_04265

3. HPROa (rxn30397_c), EC 1.5.1.2
   trans-4-Hydroxy-L-proline + NAD <-> 3-Hydroxy-L-1-pyrroline-5-carboxylate + NADH + 2 H+  (cytosol)
   Genes: std:SPPN_06600 or fpla:A4U99_07255

4. L-hydroxyproline dehydrogenase (NADP) (rxn30398_c), EC 1.5.1.2
   NADP + trans-4-Hydroxy-L-proline <-> NADPH + 2 H+ + 3-Hydroxy-L-1-pyrroline-5-carboxylate  (cytosol)
   Genes: std:SPPN_06600 or fpla:A4U99_07255

5. 4-Guanidinobutanamide amidohydrolase (rxn38142_c), EC 3.5.1.4
   4-Guanidinobutanamide + H2O -> 4-Guanidinobutanoate + NH3  (cytosol)
   Genes: fbt:D770_25305 or vei:Veis_0353 or lagg:B0E33_10030

6. Creatinine amidohydrolase (rxn01374_c), EC 3.5.2.10
   Creatinine + H2O <-> Creatine  (cytosol)
   Genes: crs:FQB35_12790

7. L-Ornithine Ammonia-Lyase (Cyclizing; L-Proline-Forming) (rxn00471_c), EC 4.3.1.12
   Ornithine -> L-Proline + NH3  (cytosol)
   Genes: car:cauri_1343

8. 1-pyrroline-5-carboxylate reductase (rxn38909_c), EC 1.5.1.2
   L-Proline + NADP <-> 1-Pyrroline-5-carboxylate + NADPH + 2 H+  (cytosol)
   Genes: std:SPPN_06600 or fpla:A4U99_07255

9. 1-pyrroline-5-carboxylate reductase (rxn38910_c), EC 1.5.1.2
   NAD + L-Proline <-> NADH + 2 H+ + 1-Pyrroline-5-carboxylate  (cytosol)
   Genes: std:SPPN_06600 or fpla:A4U99_07255

10. ATP-L-glutamate 5-phosphotransferase (rxn38123_c), EC 2.7.2.11
   ATP + L-Glutamate <-> ADP + L-Glutamyl 5-phosphate  (cytosol)
   Genes: smb:smi_0935

11. Glutamate-5-Semialdehyde Dehydrogenase, Glyoxysome (rxn34567_c), EC 1.2.1.41
   L-Glutamyl 5-phosphate + NADPH + H+ -> L-Glutamate5-semialdehyde + NADP + Phosphate  (cytosol)
   Genes: sgw:D7D53_03095

12. Amino-Acid N-Acetyltransferase (rxn33610_c), EC 2.3.1.1
   Acetyl-CoA + L-Glutamate -> N-Acetyl-L-glutamate + CoA + H+  (cytosol)
   Genes: vhr:AL538_02755

13. ARGDC (rxn35371_c), EC 4.1.1.19
   L-Arginine + H+ <-> CO2 + Agmatine  (cytosol)
   Genes: std:SPPN_06445

14. AGMATINE-DEIMINASE-RXN (rxn30602_c), EC 3.5.3.12
   Agmatine + H2O -> N-Carbamoylputrescine + NH3  (cytosol)
   Genes: sgw:D7D53_04260

15. N-Carbamoylputrescine amidohydrolase (rxn00853_c), EC 3.5.1.53
   N-Carbamoylputrescine + H2O + 2 H+ -> CO2 + NH3 + Putrescine  (cytosol)
   Genes: stv:V470_04710

16. Acetyl-Coa:Putrescine N-Acetyltransferase (rxn00855_c), EC 2.3.1.57
   Putrescine + Acetyl-CoA -> N-Acetylputrescine + CoA + H+  (cytosol)
   Genes: fno:Fnod_1206 or eat:EAT1b_1577 or hdl:HALDL1_16270

17. Urea-1-carboxylate amidohydrolase (rxn00002_c), EC 3.5.1.54
   Allophanate + H2O + 3 H+ -> 2 CO2 + 2 NH3  (cytosol)
   Genes: ndp:E2C04_14660